Cationic antimicrobial peptide (CAMP) resistance - Halobacteriovorax marinus
KEGG pathway bmx01503
Organism: Halobacteriovorax marinus (Prokaryotes > Bacteria > Bdellovibrionota > Halobacteriovorax)
Genes are placed on KEGG's reference pathway by orthology. The organism may not use every step.
Class: Human Diseases > Drug resistance: antimicrobial

[Interactions and regulation (reference wiring, genes placed by orthology)]
  BMS_0453 [acrB] binds BMS_2839 [tolC].
  lpxA activates KDO2-lipid A.

[Genes]
  ppiA (BMS_0656): probable peptidyl-prolyl cis-trans isomerase A [K03767; EC 5.2.1.8]
  ppiA (BMS_2435): peptidyl-prolyl cis-trans isomerase A [K03767; EC 5.2.1.8]
  BMS_0453: probable membrane protein [K18138]
  BMS_2839: putative outer membrane efflux protein [K12340]
  lpxA (BMS_0581): acyl-[acyl-carrier-protein]--UDP-N-acetylglucos amine O-acyltransferase [K00677; EC 2.3.1.129]
